One subsystem of EMBL GEMs Chitinilyticum aquatile DSM 21506, a genome-scale metabolic model of Chitinilyticum aquatile DSM 21506: 7 reactions and 1 gene.
The model file names no subsystems; reactions are grouped by the subsystem or pathway that their identifiers have in BiGG, VMH, KEGG or MetaCyc, so a group may be only a fragment of its pathway.

1. 3  nucleotidase  3  AMP, EC 3.1.3.6
   H2O + 3'-AMP → Adenosine + Phosphate  (cytosol)
   Genes: WP_034639979.1

2. 3  nucleotidase  3  UMP, EC 3.1.3.6
   H2O + 3'-UMP → Phosphate + Uridine  (cytosol)
   Genes: WP_034639979.1

3. 3  nucleotidase  3  cMP, EC 3.1.3.6
   H2O + 3'-cmp → Cytidine + Phosphate  (cytosol)
   Genes: WP_034639979.1

4. 3  nucleotidase  guanosine 3  phosphate, EC 3.1.3.6
   H2O + 3'-GMP → Guanosine + Phosphate  (cytosol)
   Genes: WP_034639979.1

5. Deoxycytidine kinase, EC 2.7.1.145, 2.7.1.213, 2.7.1.74
   ATP + Deoxycytidine → ADP + DCMP + H+  (cytosol)

6. Deoxyinosine kinase
   ATP + Deoxyinosine → ADP + DIMP  (cytosol)

7. Uricase, EC 1.7.3.3
   2 H2O + O2 + Urate → Allantoin + CO2 + Hydrogen peroxide  (cytosol)

Subsystem: Nucleotides and nucleic acids